MapMan bin: DNA damage response > DNA-protein crosslink (DPC) repair
Species: Eragrostis curvula
Database: MapMan bin assignment (PLAZA 5.0)
Identifier: 14.10
Parent bin: DNA damage response
Child terms with annotated genes: DNA damage response > DNA-protein crosslink (DPC) repair > tyrosyl-DNA phosphodiesterase (TDP1) (2); DNA damage response > DNA-protein crosslink (DPC) repair > protein component peptidase (WSS1a) (1)

DNA damage response > DNA-protein crosslink (DPC) repair > tyrosyl-DNA phosphodiesterase (TDP1) (2):
EJB05_11995, EJB05_12171

DNA damage response > DNA-protein crosslink (DPC) repair > protein component peptidase (WSS1a) (1):
EJB05_45877
